Organism: Moraxella catarrhalis. Proteins placed by automatic annotation (unreviewed entries).

Sub-pathway: glycine from L-serine
Step 1 of 1: glycine hydroxymethyltransferase (EC 2.1.2.1). Genes: glyA (AO384_0245, A0A198UNB9)
  (6R)-5,10-methylene-5,6,7,8-tetrahydrofolate + glycine + H2O = (6S)-5,6,7,8-tetrahydrofolate + L-serine [RHEA:15481]

Pathway: glycine biosynthesis (amino-acid biosynthesis) in Moraxella catarrhalis.
